Tetrahydrofolylpolyglutamate biosynthesis in Tuber magnatum

Class: Cofactor biosynthesis. Proteins placed by automatic annotation (unreviewed entries).

Member: tetrahydrofolate synthase (EC 6.3.2.17). Genes: C7212DRAFT_306396 (A0A317T394)
  (6S)-5,6,7,8-tetrahydrofolyl-(gamma-L-Glu)(n) + L-glutamate + ATP = (6S)-5,6,7,8-tetrahydrofolyl-(gamma-L-Glu)(n+1) + ADP + phosphate + H(+) [RHEA:10580]
Member: dihydrofolate synthase (EC 6.3.2.12). Genes: C7212DRAFT_198819 (A0A317SLG1)
  7,8-dihydropteroate + L-glutamate + ATP = 7,8-dihydrofolate + ADP + phosphate + H(+) [RHEA:23584]
